A KEGG organism pathway
Organism: Borrelia afzelii (FLI) (Prokaryotes > Bacteria > Spirochaetota > Borreliella)
The steps and any description are KEGG's general ones. This genome's genes are matched to them by orthology.

Interactions and regulation (reference wiring, genes placed by orthology):
* The complex of cheA-1/cheA-2 + mcp-1 group (mcp-1, mcp-2, mcp-3, mcp-4, mcp-5) + cheW-1/cheW-2/cheW-3 activates cheY-1/cheY-2/cheY-3 and cheB-1/cheB-2 by phosphorylation.
* cheB-1/cheB-2 inhibits mcp-1 group by demethylation.
* cheR-1/cheR-2 activates mcp-1 group by methylation.
* BAPKO_0436 [hk1] activates rrp-1 by phosphorylation.
* rrp-1 is linked to 3',5'-Cyclic diGMP (relation type not given).

Genes:
* pstS (BAPKO_0223): phosphate ABC transporter, periplasmic phosphate-binding protein [K02040]
* flaB (BAPKO_0149): flagellar filament 41 kDa core protein [K02406]
* motA (BAPKO_0291): flagellar motor rotation protein A [K02556]
* dnaA (BAPKO_0459): chromosomal replication initiator protein [K02313]
* BAPKO_0613: hypothetical protein [K07260; EC 3.4.17.14]
* csrA (BAPKO_0186): carbon storage regulator [K03563]
* fadA (BAPKO_0110): acetyl-CoA C-acetyltransferase [K00626; EC 2.3.1.9]
* ntrA (BAPKO_0472): RNA polymerase sigma-54 factor [K03092]
* cheR-1 (BAPKO_0040): chemotaxis protein methyltransferase [K00575; EC 2.1.1.80]
* cheR-2 (BAPKO_0430): chemotaxis protein methyltransferase [K00575; EC 2.1.1.80]
* mcp-1 (BAPKO_0609): methyl-accepting chemotaxis protein [K03406]
* mcp-2 (BAPKO_0628): methyl-accepting chemotaxis protein [K03406]
* mcp-3 (BAPKO_0629): methyl-accepting chemotaxis protein [K03406]
* mcp-4 (BAPKO_0724): methyl-accepting chemotaxis protein [K03406]
* mcp-5 (BAPKO_0725): methyl-accepting chemotaxis protein [K03406]
* cheW-1 (BAPKO_0322): purine-binding chemotaxis protein [K03408]
* cheW-2 (BAPKO_0595): purine-binding chemotaxis protein [K03408]
* cheW-3 (BAPKO_0714): purine-binding chemotaxis protein [K03408]
* cheA-1 (BAPKO_0597): chemotaxis histidine kinase [K03407; EC 2.7.13.3]
* cheA-2 (BAPKO_0713): chemotaxis histidine kinase [K03407; EC 2.7.13.3]
* cheY-1 (BAPKO_0580): chemotaxis response regulator [K03413]
* cheY-2 (BAPKO_0600): chemotaxis response regulator [K03413]
* cheY-3 (BAPKO_0716): chemotaxis response regulator [K03413]
* cheB-1 (BAPKO_0431): protein-glutamate methylesterase [K03412; EC 3.1.1.61, 3.5.1.44]
* cheB-2 (BAPKO_0598): protein-glutamate methylesterase [K03412; EC 3.1.1.61, 3.5.1.44]
* BAPKO_0436: sensory transduction histidine kinase/response regulator [K02489; EC 2.7.13.3]
* rrp-1 (BAPKO_0435): response regulatory protein [K18444]
* BAPKO_0144: hypothetical protein [K12340]

Compounds on the reference map, across all species:
Oxygen; Orthophosphate; Pyruvate; L-Glutamate; D-Glucose; Manganese; Oxaloacetate; Zinc cation; Succinate; L-Aspartate; L-Glutamine; Copper; Nitrite; D-Glucose 6-phosphate; Fumarate; (S)-Malate; Citrate; Acetoacetate; CO; Potassium cation; Nitrate; Hydrogen; Nickel; Magnesium cation; Ubiquinone; Nitric oxide; L-Noradrenaline; Nitrogen; L-Adrenaline; Menaquinone; L-Fucose; Trimethylamine N-oxide; Bacitracin; Tetrathionate; (3R)-3-Hydroxydodecanoyl-[acyl-carrier protein]; 2-Demethylmenaquinone; Fe-enterobactin; Vancomycin; Lead; Polymyxin B; N-(3-(S)-Hydroxybutyryl)homoserine lactone; 3-Hydroxy-palmitic acid methyl ester; Ramoplanin A2; Colistin sulfate; Fe3+; AI-2; 3',5'-Cyclic diGMP; CAI-1; 12-Methyltetradecanoic acid; cis-11-Methyl-2-dodecenoic acid; AIP-1; CSP; AIP-2; AIP-3; AIP-4; AgrD1 peptide

Name of this pathway: Two-component system - Borrelia afzelii (FLI)
KEGG pathway baf02020
Class: Environmental Information Processing > Signal transduction

Two-component signal transduction systems enable bacteria to sense, respond, and adapt to changes in their environment or in their intracellular state. Each two-component system consists of a sensor protein-histidine kinase (HK) and a response regulator (RR). In the prototypical two-component pathway, the sensor HK phosphorylates its own conserved His residue in response to a signal(s) in the environment. Subsequently, the phosphoryl group of HK is transferred onto a specific Asp residue on the RR. The activated RR can then effect changes in cellular physiology, often by regulating gene expression. Two-component pathways thus often enable cells to sense and respond to stimuli by inducing changes in transcription.

Related pathways:
* Oxidative phosphorylation; Peptidoglycan biosynthesis; Bacterial chemotaxis; Flagellar assembly; Bacterial secretion system
